Organism: Pseudomonas savastanoi pv. phaseolicola 1448A. Proteins placed by automatic annotation (unreviewed entries).

Member: lipid IVA 3-deoxy-D-manno-octulosonic acid transferase (EC 2.4.99.12). Genes: kdtA (PSPPH_0533, Q48P34)
  lipid IVA (E. coli) + CMP-3-deoxy-beta-D-manno-octulosonate = alpha-Kdo-(2->6)-lipid IVA (E. coli) + CMP + H(+) [RHEA:28066]
Other members. Genes: rfaP (PSPPH_0513, Q48P54)

Pathway: LPS core biosynthesis (bacterial outer membrane biogenesis) in Pseudomonas savastanoi pv. phaseolicola 1448A.
